GDP-alpha-D-mannose biosynthesis in Oryzias sinensis

Class: Nucleotide-sugar biosynthesis. Proteins placed by automatic annotation (unreviewed entries).

Sub-pathway: alpha-D-mannose 1-phosphate from D-fructose 6-phosphate
Step 1 of 2: mannose-6-phosphate isomerase (EC 5.3.1.8). Genes: ENSOSIG00000001864.1 (A0A8C7WTC4)
  D-mannose 6-phosphate = D-fructose 6-phosphate [RHEA:12356]
Step 2 of 2: phosphomannomutase (EC 5.4.2.8). Genes: ENSOSIG00000002157.1 (A0A8C7WTV2), ENSOSIG00000006008.1 (A0A8C7X8I6)
  alpha-D-mannose 1-phosphate = D-mannose 6-phosphate [RHEA:11140]

Not placed at a step:
Other members. Genes: ENSOSIG00000021414.1 (A0A8C7ZP70)
